AGORA2 Lachnospiraceae nov ERR2221187: Phenylalanine metabolism
Organism: Lachnospiraceae nov ERR2221187
10 reactions and 14 genes.
Reactions are grouped by the subsystem they have in other AGORA2 strains.

1. 3-deoxy-D-arabino-heptulosonate 7-phosphate synthetase, EC 4.1.2.15
   D-Erythrose 4-phosphate + H2O + Phosphoenolpyruvate => 2-Dehydro-3-deoxy-D-arabino-heptonate 7-phosphate + phosphate  (cytoplasm)
   Genes: unknown gene and ERR2221187.contigs.RAST.CDS.1227 and unknown gene

2. 3-dehydroquinate synthase, EC 4.2.3.4
   2-Dehydro-3-deoxy-D-arabino-heptonate 7-phosphate => 3-Dehydroquinate + phosphate  (cytoplasm)
   Genes: ERR2221187.contigs.RAST.CDS.1498

3. 3-dehydroquinate dehydratase, irreversible, EC 4.2.1.10
   3-Dehydroquinate => 3-Dehydroshikimate + H2O  (cytoplasm)
   Genes: ERR2221187.contigs.RAST.CDS.663

4. shikimate dehydrogenase, EC 1.1.1.25
   3-Dehydroshikimate + H+ + NADPH <=> NADP+ + Shikimate  (cytoplasm)
   Genes: ERR2221187.contigs.RAST.CDS.211 or ERR2221187.contigs.RAST.CDS.206 or ERR2221187.contigs.RAST.CDS.662

5. shikimate kinase, EC 2.7.1.71
   ATP + Shikimate => ADP + H+ + Shikimate 5-phosphate  (cytoplasm)
   Genes: ERR2221187.contigs.RAST.CDS.661 or ERR2221187.contigs.RAST.CDS.381

6. 3-phosphoshikimate 1-carboxyvinyltransferase, EC 2.5.1.19
   Phosphoenolpyruvate + Shikimate 5-phosphate <=> 5-O-(1-Carboxyvinyl)-3-phosphoshikimate + phosphate  (cytoplasm)
   Genes: ERR2221187.contigs.RAST.CDS.616

7. chorismate synthase, EC 4.2.3.5
   5-O-(1-Carboxyvinyl)-3-phosphoshikimate => chorismate + phosphate  (cytoplasm)
   Genes: ERR2221187.contigs.RAST.CDS.2036

8. L-arogenate:2-oxoglutarate aminotransferase, EC 2.6.1.57
   L-Arogenate + Oxaloacetate <=> L-aspartate + Prephenate  (cytoplasm)
   Genes: ERR2221187.contigs.RAST.CDS.2673 or ERR2221187.contigs.RAST.CDS.2059

9. prephenate dehydratase, EC 4.2.1.51
   H+ + Prephenate => CO2 + H2O + keto-phenylpyruvate  (cytoplasm)
   Genes: ERR2221187.contigs.RAST.CDS.1405

10. Phenylalanine Transaminase, EC 2.6.1.1, 2.6.1.42, 2.6.1.5, 2.6.1.57, 2.6.1.58, 2.6.1.9
   2-Oxoglutarate + L-phenylalanine <=> L-glutamate + keto-phenylpyruvate  (cytoplasm)
   Genes: ERR2221187.contigs.RAST.CDS.2673 or ERR2221187.contigs.RAST.CDS.2059 or (ERR2221187.contigs.RAST.CDS.1720 and unknown gene)

Genes: ERR2221187.contigs.RAST.CDS.2036, ERR2221187.contigs.RAST.CDS.1227, ERR2221187.contigs.RAST.CDS.1498, ERR2221187.contigs.RAST.CDS.663, ERR2221187.contigs.RAST.CDS.2673, ERR2221187.contigs.RAST.CDS.2059, ERR2221187.contigs.RAST.CDS.1720, ERR2221187.contigs.RAST.CDS.1405, ERR2221187.contigs.RAST.CDS.616, ERR2221187.contigs.RAST.CDS.211, ERR2221187.contigs.RAST.CDS.206, ERR2221187.contigs.RAST.CDS.662, ERR2221187.contigs.RAST.CDS.661, ERR2221187.contigs.RAST.CDS.381